# Chloroalkane and chloroalkene degradation - Humidisolicoccus flavus
KEGG pathway hfa00625
Organism: Humidisolicoccus flavus (Prokaryotes > Bacteria > Actinomycetota > Humidisolicoccus)
The steps and any description are KEGG's general ones. This genome's genes are matched to them by orthology.
Class: Metabolism > Xenobiotics biodegradation and metabolism

## Reactions
- Chloroacetaldehyde => Chloroacetic acid. Chloroacetaldehyde + NAD+ + H2O <=> Chloroacetic acid + NADH + H+ (R05286, EC 1.2.1.3). Catalysed by aldehyde dehydrogenase (NAD+): U2H20_00890.
- trans-3-Chloroallyl aldehyde => trans-3-Chloroacrylic acid. trans-3-Chloroallyl aldehyde + H2O <=> trans-3-Chloroacrylic acid + 2 H+ (R05237, EC 1.2.1.3). Catalysed by aldehyde dehydrogenase (NAD+): U2H20_00890.
- cis-3-Chloroallyl aldehyde => cis-3-Chloroacrylic acid. cis-3-Chloroallyl aldehyde + H2O <=> cis-3-Chloroacrylic acid + 2 H+ (R05238, EC 1.2.1.3). Catalysed by aldehyde dehydrogenase (NAD+): U2H20_00890.
